Organism: Paenibacillus piri. Proteins placed by automatic annotation (unreviewed entries).

Sub-pathway: D-xylulose 5-phosphate from L-arabinose (bacterial route)
Step 1 of 3: L-arabinose isomerase (EC 5.3.1.4). Genes: araA (E1757_27155, A0A4V2ZSG9)
  beta-L-arabinopyranose = L-ribulose [RHEA:14821]
Step 2 of 3: ribulokinase (EC 2.7.1.16). Genes: araB (E1757_27160, A0A4R5KES0)
  L-ribulose + ATP = L-ribulose 5-phosphate + ADP + H(+) [RHEA:22072]
  D-ribulose + ATP = D-ribulose 5-phosphate + ADP + H(+) [RHEA:17601]

Pathway: L-arabinose degradation via L-ribulose (carbohydrate degradation) in Paenibacillus piri.
